DUMP biosynthesis in Aliidongia dinghuensis

Class: Pyrimidine metabolism. Proteins placed by automatic annotation (unreviewed entries).

Sub-pathway: dUMP from dCTP (dUTP route)
Step 2 of 2: dUTP diphosphatase (EC 3.6.1.23). Genes: dut (GCM10011611_11130, A0A8J2YR08)
  dUTP + H2O = dUMP + diphosphate + H(+) [RHEA:10248]
